Organism: Paracellulophaga baltica. Proteins placed by automatic annotation (unreviewed entries).

Other members. Genes: SAMN04487992_103403 (A0A1G7FPB2)

Pathway: UDP-alpha-D-xylose biosynthesis (nucleotide-sugar biosynthesis) in Paracellulophaga baltica.
